One subsystem of AGORA2 Vibrio rotiferianus DAT722, a genome-scale metabolic model of Vibrio rotiferianus DAT722, version 2.01: 110 reactions and 15 genes.

1. 3-hydroxyacyl-CoA dehydratase (3-hydroxyisobutyryl-CoA), EC 4.2.1.17
   2-Methylprop-2-enoyl-CoA + H2O -> (S)-3-Hydroxyisobutyryl-CoA  (cytosol)
   Genes: (Vibrio_rotiferianus_DAT722__.RAST.CDS.1564 or Vibrio_rotiferianus_DAT722__.RAST.CDS.1565) or (Vibrio_rotiferianus_DAT722__.RAST.CDS.4705 or Vibrio_rotiferianus_DAT722__.RAST.CDS.2231)
   MetaNetX MNXR32870

2. 2-Methylprop-2-enoyl-CoA (2-Methylbut-2-enoyl-CoA), EC 4.2.1.17
   2-methylcrotonoyl-CoA(4-) + H2O <-> (2S,3S)-3-hydroxy-2-methylbutanoyl-CoA(4-)  (cytosol)
   Genes: (Vibrio_rotiferianus_DAT722__.RAST.CDS.2231 or Vibrio_rotiferianus_DAT722__.RAST.CDS.4705) or (Vibrio_rotiferianus_DAT722__.RAST.CDS.1564 or Vibrio_rotiferianus_DAT722__.RAST.CDS.1565)
   MetaNetX MNXR1873

3. 3-hydroxyacyl-CoA dehydrogenase (2-Methylacetoacetyl-CoA), EC 1.1.1.35
   (2S,3S)-3-hydroxy-2-methylbutanoyl-CoA(4-) + NAD+ <-> 2-methylacetoacetyl-CoA(4-) + H+ + NADH  (cytosol)
   Genes: (Vibrio_rotiferianus_DAT722__.RAST.CDS.4705 or Vibrio_rotiferianus_DAT722__.RAST.CDS.2231) and (Vibrio_rotiferianus_DAT722__.RAST.CDS.1564 or Vibrio_rotiferianus_DAT722__.RAST.CDS.1565)
   MetaNetX MNXR2909

4. Fatty-Acid- Coenzyme A Ligase (Tetradecanoate), EC 6.2.1.3
   ATP + CoA + tetradecanoate (n-C14:0) -> AMP + Diphosphate + Tetradecanoyl-CoA (n-C14:0CoA)  (cytosol)
   Genes: Vibrio_rotiferianus_DAT722__.RAST.CDS.3571 or Vibrio_rotiferianus_DAT722__.RAST.CDS.3741 or Vibrio_rotiferianus_DAT722__.RAST.CDS.2066 or Vibrio_rotiferianus_DAT722__.RAST.CDS.4265

5. C160 Fatty Acid Activation, EC 6.2.1.3
   ATP + CoA + Hexadecanoate (n-C16:0) -> AMP + Palmitoyl-CoA (n-C16:0CoA) + Diphosphate  (cytosol)
   Genes: Vibrio_rotiferianus_DAT722__.RAST.CDS.3571 or Vibrio_rotiferianus_DAT722__.RAST.CDS.3741 or Vibrio_rotiferianus_DAT722__.RAST.CDS.2066 or Vibrio_rotiferianus_DAT722__.RAST.CDS.4265

6. Fatty-Acid- Coenzyme A Ligase (Hexadecenoate)
   ATP + CoA + Hexadecenoate (n-C16:1) <-> AMP + Hexadecenoyl-CoA (n-C16:1CoA) + Diphosphate  (cytosol)
   Genes: Vibrio_rotiferianus_DAT722__.RAST.CDS.4265 or Vibrio_rotiferianus_DAT722__.RAST.CDS.3741 or Vibrio_rotiferianus_DAT722__.RAST.CDS.3571 or Vibrio_rotiferianus_DAT722__.RAST.CDS.2066
   MetaNetX MNXR99156

7. C180 Fatty Acid Activation, EC 6.2.1.3
   ATP + CoA + octadecanoate (n-C18:0) -> AMP + Diphosphate + Stearoyl-CoA (n-C18:0CoA)  (cytosol)
   Genes: Vibrio_rotiferianus_DAT722__.RAST.CDS.4265 or Vibrio_rotiferianus_DAT722__.RAST.CDS.2066 or Vibrio_rotiferianus_DAT722__.RAST.CDS.3741 or Vibrio_rotiferianus_DAT722__.RAST.CDS.3571

8. C181 Fatty Acid Activation, EC 6.2.1.3
   ATP + CoA + octadecenoate (n-C18:1) -> AMP + Octadecenoyl-CoA (n-C18:1CoA) + Diphosphate  (cytosol)
   Genes: Vibrio_rotiferianus_DAT722__.RAST.CDS.3571 or Vibrio_rotiferianus_DAT722__.RAST.CDS.3741 or Vibrio_rotiferianus_DAT722__.RAST.CDS.2066 or Vibrio_rotiferianus_DAT722__.RAST.CDS.4265

9. fatty-acid--CoA ligase (ANTEISO15), EC 6.2.1.3
   ATP + CoA + Fatty acid (Anteiso-C15:0) <-> fa4coa,Anteiso-C15:0 CoA Anteisopentadecanoyl-CoA + AMP + Diphosphate  (cytosol)
   Genes: Vibrio_rotiferianus_DAT722__.RAST.CDS.2066 or Vibrio_rotiferianus_DAT722__.RAST.CDS.3741 or Vibrio_rotiferianus_DAT722__.RAST.CDS.3571 or Vibrio_rotiferianus_DAT722__.RAST.CDS.4265
   MetaNetX MNXR27602

10. fatty-acid--CoA ligase (ANTEISO17), EC 6.2.1.3
   ATP + CoA + Fatty acid (Anteiso-C17:0) <-> fa12coa,Anteiso-C17:0 CoA Anteisoheptadecanoyl-CoA + AMP + Diphosphate  (cytosol)
   Genes: Vibrio_rotiferianus_DAT722__.RAST.CDS.4265 or Vibrio_rotiferianus_DAT722__.RAST.CDS.3741 or Vibrio_rotiferianus_DAT722__.RAST.CDS.2066 or Vibrio_rotiferianus_DAT722__.RAST.CDS.3571
   MetaNetX MNXR27605

11. fatty-acid--CoA ligase (ISO14), EC 6.2.1.3
   ATP + CoA + Fatty acid (Iso-C14:0) <-> AMP + fa1coa,Iso-C14:0 CoA Isotetradecanoyl-CoA + Diphosphate  (cytosol)
   Genes: Vibrio_rotiferianus_DAT722__.RAST.CDS.4265 or Vibrio_rotiferianus_DAT722__.RAST.CDS.2066 or Vibrio_rotiferianus_DAT722__.RAST.CDS.3741 or Vibrio_rotiferianus_DAT722__.RAST.CDS.3571
   MetaNetX MNXR27601

12. fatty-acid--CoA ligase (ISO15), EC 6.2.1.3
   ATP + CoA + Fatty acid (Iso-C15:0) <-> AMP + fa3coa,Iso-C15:0 CoA Isopentadecanoyl-CoA + Diphosphate  (cytosol)
   Genes: Vibrio_rotiferianus_DAT722__.RAST.CDS.4265 or Vibrio_rotiferianus_DAT722__.RAST.CDS.3741 or Vibrio_rotiferianus_DAT722__.RAST.CDS.3571 or Vibrio_rotiferianus_DAT722__.RAST.CDS.2066
   MetaNetX MNXR27603

13. fatty-acid--CoA ligase (ISO16), EC 6.2.1.3
   ATP + CoA + Fatty acid (iso-C16:0) <-> AMP + fa6coa,Iso-C16:0 CoA Isohexadecanoyl-CoA + Diphosphate  (cytosol)
   Genes: Vibrio_rotiferianus_DAT722__.RAST.CDS.3571 or Vibrio_rotiferianus_DAT722__.RAST.CDS.3741 or Vibrio_rotiferianus_DAT722__.RAST.CDS.2066 or Vibrio_rotiferianus_DAT722__.RAST.CDS.4265
   MetaNetX MNXR27604

14. fatty-acid--CoA ligase (ISO17), EC 6.2.1.3
   ATP + CoA + Fatty acid (Iso-C17:0) <-> AMP + fa11coa, Iso-C17:0 CoA Isoheptadecanoyl-CoA + Diphosphate  (cytosol)
   Genes: Vibrio_rotiferianus_DAT722__.RAST.CDS.3741 or Vibrio_rotiferianus_DAT722__.RAST.CDS.3571 or Vibrio_rotiferianus_DAT722__.RAST.CDS.2066 or Vibrio_rotiferianus_DAT722__.RAST.CDS.4265
   MetaNetX MNXR27606

15. 3-hydroxyacyl-CoA dehydrogenase (acetoacetyl-CoA), EC 1.1.1.35
   Acetoacetyl-CoA + H+ + NADH <-> (S)-3-hydroxybutanoyl-CoA(4-) + NAD+  (cytosol)
   Genes: (Vibrio_rotiferianus_DAT722__.RAST.CDS.1565 or Vibrio_rotiferianus_DAT722__.RAST.CDS.1564) and (Vibrio_rotiferianus_DAT722__.RAST.CDS.2231 or Vibrio_rotiferianus_DAT722__.RAST.CDS.4705)
   MetaNetX MNXR2899

16. 3-hydroxyacyl-CoA dehydratase (3-hydroxybutanoyl-CoA), EC 4.2.1.17
   (S)-3-hydroxybutanoyl-CoA(4-) <-> crotonoyl-CoA(4-) + H2O  (cytosol)
   Genes: Vibrio_rotiferianus_DAT722__.RAST.CDS.2231 or Vibrio_rotiferianus_DAT722__.RAST.CDS.4705
   MetaNetX MNXR1863

17. 3-hydroxyacyl-CoA dehydrogenase (3-oxohexanoyl-CoA), EC 1.1.1.35
   3-Oxohexanoyl-CoA + H+ + NADH <-> (S)-3-Hydroxyhexanoyl-CoA + NAD+  (cytosol)
   Genes: (Vibrio_rotiferianus_DAT722__.RAST.CDS.2231 or Vibrio_rotiferianus_DAT722__.RAST.CDS.4705) and (Vibrio_rotiferianus_DAT722__.RAST.CDS.1564 or Vibrio_rotiferianus_DAT722__.RAST.CDS.1565)
   MetaNetX MNXR2901

18. 3-hydroxyacyl-CoA dehydrogenase (3-oxooctanoyl-CoA), EC 1.1.1.35
   3-Oxooctanoyl-CoA + H+ + NADH <-> (S)-3-Hydroxyoctanoyl-CoA + NAD+  (cytosol)
   Genes: (Vibrio_rotiferianus_DAT722__.RAST.CDS.1564 or Vibrio_rotiferianus_DAT722__.RAST.CDS.1565) and (Vibrio_rotiferianus_DAT722__.RAST.CDS.2231 or Vibrio_rotiferianus_DAT722__.RAST.CDS.4705)
   MetaNetX MNXR2902

19. 3-hydroxyacyl-CoA dehydratase (3-hydroxyoctanoyl-CoA), EC 4.2.1.17
   (S)-3-Hydroxyoctanoyl-CoA <-> H2O + trans-Oct-2-enoyl-CoA  (cytosol)
   Genes: Vibrio_rotiferianus_DAT722__.RAST.CDS.4705 or Vibrio_rotiferianus_DAT722__.RAST.CDS.2231
   MetaNetX MNXR1867

20. acyl-CoA dehydrogenase (octanoyl-CoA), reversed, EC 1.3.8.7, 1.3.8.8
   H+ + NADH + trans-Oct-2-enoyl-CoA -> NAD+ + Octanoyl-CoA (n-C8:0CoA)  (cytosol)
   Genes: Vibrio_rotiferianus_DAT722__.RAST.CDS.2694
   MetaNetX MNXR415

21. 3-hydroxyacyl-CoA dehydrogenase (3-oxodecanoyl-CoA), EC 1.1.1.35
   3-Oxodecanoyl-CoA + H+ + NADH <-> (S)-3-Hydroxydecanoyl-CoA + NAD+  (cytosol)
   Genes: (Vibrio_rotiferianus_DAT722__.RAST.CDS.1564 or Vibrio_rotiferianus_DAT722__.RAST.CDS.1565) and (Vibrio_rotiferianus_DAT722__.RAST.CDS.4705 or Vibrio_rotiferianus_DAT722__.RAST.CDS.2231)
   MetaNetX MNXR2903

22. 3-hydroxyacyl-CoA dehydratase (3-hydroxydecanoyl-CoA), EC 4.2.1.17
   (S)-3-Hydroxydecanoyl-CoA <-> trans-Dec-2-enoyl-CoA + H2O  (cytosol)
   Genes: Vibrio_rotiferianus_DAT722__.RAST.CDS.4705 or Vibrio_rotiferianus_DAT722__.RAST.CDS.2231
   MetaNetX MNXR1868

23. acyl-CoA dehydrogenase (decanoyl-CoA), reversed, EC 1.3.8.7, 1.3.8.8
   trans-Dec-2-enoyl-CoA + H+ + NADH -> Decanoyl-CoA (n-C10:0CoA) + NAD+  (cytosol)
   Genes: Vibrio_rotiferianus_DAT722__.RAST.CDS.2694
   MetaNetX MNXR417

24. 3-hydroxyacyl-CoA dehydrogenase (3-oxododecanoyl-CoA), EC 1.1.1.35
   3-Oxododecanoyl-CoA + H+ + NADH <-> (S)-3-Hydroxydodecanoyl-CoA + NAD+  (cytosol)
   Genes: (Vibrio_rotiferianus_DAT722__.RAST.CDS.1564 or Vibrio_rotiferianus_DAT722__.RAST.CDS.1565) and (Vibrio_rotiferianus_DAT722__.RAST.CDS.4705 or Vibrio_rotiferianus_DAT722__.RAST.CDS.2231)
   MetaNetX MNXR2904

25. 3-hydroxyacyl-CoA dehydratase (3-hydroxydodecanoyl-CoA), EC 4.2.1.17
   (S)-3-Hydroxydodecanoyl-CoA <-> trans-Dodec-2-enoyl-CoA + H2O  (cytosol)
   Genes: Vibrio_rotiferianus_DAT722__.RAST.CDS.4705 or Vibrio_rotiferianus_DAT722__.RAST.CDS.2231
   MetaNetX MNXR1869

26. acyl-CoA dehydrogenase (dodecanoyl-CoA), reversed, EC 1.3.8.7, 1.3.8.8
   trans-Dodec-2-enoyl-CoA + H+ + NADH -> Dodecanoyl-CoA (n-C12:0CoA) + NAD+  (cytosol)
   Genes: Vibrio_rotiferianus_DAT722__.RAST.CDS.2694
   MetaNetX MNXR419

27. 3-hydroxyacyl-CoA dehydrogenase (3-oxotetradecanoyl-CoA), EC 1.1.1.35
   3-Oxotetradecanoyl-CoA + H+ + NADH <-> (S)-3-Hydroxytetradecanoyl-CoA + NAD+  (cytosol)
   Genes: (Vibrio_rotiferianus_DAT722__.RAST.CDS.1565 or Vibrio_rotiferianus_DAT722__.RAST.CDS.1564) and (Vibrio_rotiferianus_DAT722__.RAST.CDS.4705 or Vibrio_rotiferianus_DAT722__.RAST.CDS.2231)
   MetaNetX MNXR2905

28. 3-hydroxyacyl-CoA dehydratase (3-hydroxytetradecanoyl-CoA), EC 4.2.1.17
   (S)-3-Hydroxytetradecanoyl-CoA <-> H2O + trans-Tetradec-2-enoyl-CoA  (cytosol)
   Genes: Vibrio_rotiferianus_DAT722__.RAST.CDS.4705 or Vibrio_rotiferianus_DAT722__.RAST.CDS.2231
   MetaNetX MNXR1870

29. acyl-CoA dehydrogenase (tetradecanoyl-CoA), reversed, EC 1.3.8.7, 1.3.8.8
   H+ + NADH + trans-Tetradec-2-enoyl-CoA -> NAD+ + Tetradecanoyl-CoA (n-C14:0CoA)  (cytosol)
   Genes: Vibrio_rotiferianus_DAT722__.RAST.CDS.2694
   MetaNetX MNXR421

30. 3-hydroxyacyl-CoA dehydrogenase (3-oxohexadecanoyl-CoA), EC 1.1.1.35
   3-oxopalmitoyl-CoA(4-) + H+ + NADH <-> (S)-3-Hydroxyhexadecanoyl-CoA + NAD+  (cytosol)
   Genes: (Vibrio_rotiferianus_DAT722__.RAST.CDS.2231 or Vibrio_rotiferianus_DAT722__.RAST.CDS.4705) and (Vibrio_rotiferianus_DAT722__.RAST.CDS.1565 or Vibrio_rotiferianus_DAT722__.RAST.CDS.1564)
   MetaNetX MNXR2906

31. 3-hydroxyacyl-CoA dehydratase (3-hydroxyhexadecanoyl-CoA), EC 4.2.1.17
   (S)-3-Hydroxyhexadecanoyl-CoA <-> H2O + trans-Hexadec-2-enoyl-CoA  (cytosol)
   Genes: Vibrio_rotiferianus_DAT722__.RAST.CDS.2231 or Vibrio_rotiferianus_DAT722__.RAST.CDS.4705
   MetaNetX MNXR1871

32. acyl-CoA dehydrogenase (hexadecanoyl-CoA), irreversible, EC 1.3.8.7, 1.3.8.8
   H+ + trans-Hexadec-2-enoyl-CoA + NADH -> NAD+ + Palmitoyl-CoA (n-C16:0CoA)  (cytosol)
   Genes: Vibrio_rotiferianus_DAT722__.RAST.CDS.2694
   MetaNetX MNXR423

33. 3-hydroxyadipyl-CoA dehydrogenase (NADH), EC 1.1.1.35
   (3S)-3-Hydroxyadipyl-CoA + NAD+ -> H+ + NADH + 3-Oxoadipyl-CoA  (cytosol)
   Genes: (Vibrio_rotiferianus_DAT722__.RAST.CDS.1564 or Vibrio_rotiferianus_DAT722__.RAST.CDS.1565) and (Vibrio_rotiferianus_DAT722__.RAST.CDS.2231 or Vibrio_rotiferianus_DAT722__.RAST.CDS.4705)
   MetaNetX MNXR60328

34. 10-methyl-3-hydroxy-dodecanoyl-ACP hydro-lyase, EC 4.2.1.59
   10-methyl-3-hydroxy-dodecanoyl-ACP -> 10-methyl-trans-dodec-2-enoyl-ACP + H2O  (cytosol)
   MetaNetX MNXR27647

35. 10mtddec2eACP[c][e]:nad[c]P+ oxidoreductase (A-specific), EC 1.3.1.10
   10-methyl-trans-dodec-2-enoyl-ACP + H+ + NADPH -> 10-methyl-dodecanoyl-ACP + NADP+  (cytosol)
   MetaNetX MNXR27648

36. 10-methyl-dodecanoyl-ACPmalonyl-[acyl-carrier-protein] C-acyltransferase (decarboxylating), EC 2.3.1.41
   10-methyl-dodecanoyl-ACP + H+ + Malonyl-[acyl-carrier protein] -> 12-methyl-3-oxo-tetra-decanoyl-ACP + acyl carrier protein + CO2  (cytosol)
   Genes: (Vibrio_rotiferianus_DAT722__.RAST.CDS.1268 or Vibrio_rotiferianus_DAT722__.RAST.CDS.2632) and Vibrio_rotiferianus_DAT722__.RAST.CDS.2628
   MetaNetX MNXR47558

37. 12-methyl-3-oxo-tetra-decanoyl-ACPNADP+ oxidoreductase, EC 1.1.1.100
   12-methyl-3-oxo-tetra-decanoyl-ACP + H+ + NADPH <-> 12-methyl-3-hydroxy-tetra-decanoyl-ACP + NADP+  (cytosol)
   Genes: Vibrio_rotiferianus_DAT722__.RAST.CDS.2630 or Vibrio_rotiferianus_DAT722__.RAST.CDS.629
   MetaNetX MNXR27650

38. 12-methyl-3-hydroxy-tetra-decanoyl-ACP hydro-lyase, EC 4.2.1.59
   12-methyl-3-hydroxy-tetra-decanoyl-ACP -> 12-methyl-trans-tetra-dec-2-enoyl-ACP + H2O  (cytosol)
   MetaNetX MNXR27651

39. 12-methyl-trans-tetra-dec-2-enoyl-ACPNAD+ oxidoreductase (A-specific), EC 1.3.1.9
   12-methyl-trans-tetra-dec-2-enoyl-ACP + H+ + NADH -> 12-methyl-tetra-decanoyl-ACP + NAD+  (cytosol)
   MetaNetX MNXR27711

40. 12-methyl-tetra-decanoyl-ACPmalonyl-[acyl-carrier-protein] C-acyltransferase (decarboxylating), EC 2.3.1.41
   12-methyl-tetra-decanoyl-ACP + H+ + Malonyl-[acyl-carrier protein] -> 14-methyl-3-oxo-hexa-decanoyl-ACP + acyl carrier protein + CO2  (cytosol)
   Genes: (Vibrio_rotiferianus_DAT722__.RAST.CDS.2632 or Vibrio_rotiferianus_DAT722__.RAST.CDS.1268) and Vibrio_rotiferianus_DAT722__.RAST.CDS.2628
   MetaNetX MNXR47559

41. 14-methyl-3-oxo-hexa-decanoyl-ACPNADP+ oxidoreductase, EC 1.1.1.100
   14-methyl-3-oxo-hexa-decanoyl-ACP + H+ + NADPH <-> 14-methyl-3-hydroxy-hexa-decanoyl-ACP + NADP+  (cytosol)
   Genes: Vibrio_rotiferianus_DAT722__.RAST.CDS.2630 or Vibrio_rotiferianus_DAT722__.RAST.CDS.629
   MetaNetX MNXR27654

42. 14-methyl-3-hydroxy-hexa-decanoyl-ACP hydro-lyase, EC 4.2.1.59
   14-methyl-3-hydroxy-hexa-decanoyl-ACP -> 14-methyl-trans-hexa-dec-2-enoyl-ACP + H2O  (cytosol)
   MetaNetX MNXR27655

43. 14-methyl-trans-hexa-dec-2-enoyl-ACPNAD+ oxidoreductase (A-specific), EC 1.3.1.9
   14-methyl-trans-hexa-dec-2-enoyl-ACP + H+ + NADH -> 14-methyl-hexa-decanoyl-ACP + NAD+  (cytosol)
   MetaNetX MNXR27712

44. Fatty-acyl-ACP synthase (n-C14:0ACP), reversed
   acyl carrier protein + CO2 + H2O + Myristoyl-ACP (n-C14:0ACP) + 2 NADP+ -> Dodecanoyl-ACP (n-C12:0ACP) + 3 H+ + Malonyl-[acyl-carrier protein] + 2 NADPH  (cytosol)
   MetaNetX MNXR55397

45. 3-oxoacyl-[acyl-carrier-protein] synthase (n-C14:0), EC 2.3.1.41
   Dodecanoyl-ACP (n-C12:0ACP) + H+ + Malonyl-[acyl-carrier protein] -> 3-Oxotetradecanoyl-[acyl-carrier protein] + acyl carrier protein + CO2  (cytosol)
   Genes: ((Vibrio_rotiferianus_DAT722__.RAST.CDS.2632 or Vibrio_rotiferianus_DAT722__.RAST.CDS.1268) and Vibrio_rotiferianus_DAT722__.RAST.CDS.2628) or Vibrio_rotiferianus_DAT722__.RAST.CDS.2219
   MetaNetX MNXR81382

46. 3-oxoacyl-[acyl-carrier-protein] reductase (n-C14:0), EC 1.1.1.100
   3-Oxotetradecanoyl-[acyl-carrier protein] + H+ + NADPH <-> (R)-3-Hydroxytetradecanoyl-[acyl-carrier protein] + NADP+  (cytosol)
   Genes: Vibrio_rotiferianus_DAT722__.RAST.CDS.2630 or Vibrio_rotiferianus_DAT722__.RAST.CDS.629
   MetaNetX MNXR68185

47. 3-oxoacyl-[acyl-carrier-protein] synthase (n-C10:0), EC 2.3.1.41
   H+ + Malonyl-[acyl-carrier protein] + Octanoyl-ACP (n-C8:0ACP) -> 3-Oxodecanoyl-[acyl-carrier protein] + acyl carrier protein + CO2  (cytosol)
   Genes: ((Vibrio_rotiferianus_DAT722__.RAST.CDS.1268 or Vibrio_rotiferianus_DAT722__.RAST.CDS.2632) and Vibrio_rotiferianus_DAT722__.RAST.CDS.2628) or Vibrio_rotiferianus_DAT722__.RAST.CDS.2219
   MetaNetX MNXR81380

48. 3-oxoacyl-[acyl-carrier-protein] reductase (n-C10:0), EC 1.1.1.100
   3-Oxodecanoyl-[acyl-carrier protein] + H+ + NADPH <-> (R)-3-Hydroxydecanoyl-[acyl-carrier protein] + NADP+  (cytosol)
   Genes: Vibrio_rotiferianus_DAT722__.RAST.CDS.2630 or Vibrio_rotiferianus_DAT722__.RAST.CDS.629
   MetaNetX MNXR68183

49. 10-methyl-undecanoyl-ACPmalonyl-[acyl-carrier-protein] C-acyltransferase (decarboxylating), EC 2.3.1.41
   10-methyl-undecanoyl-ACP + H+ + Malonyl-[acyl-carrier protein] -> 12-methyl-3-oxo-tridecanoyl-ACP + acyl carrier protein + CO2  (cytosol)
   Genes: Vibrio_rotiferianus_DAT722__.RAST.CDS.2628 and (Vibrio_rotiferianus_DAT722__.RAST.CDS.1268 or Vibrio_rotiferianus_DAT722__.RAST.CDS.2632)
   MetaNetX MNXR47572

50. 12-methyl-3-oxo-tridecanoyl-ACPNADP+ oxidoreductase, EC 1.1.1.100
   12-methyl-3-oxo-tridecanoyl-ACP + H+ + NADPH <-> 12-methyl-3-hydroxy-tridecanoyl-ACP + NADP+  (cytosol)
   Genes: Vibrio_rotiferianus_DAT722__.RAST.CDS.629 or Vibrio_rotiferianus_DAT722__.RAST.CDS.2630
   MetaNetX MNXR27700

51. 11-methyl-dodecanoyl-ACPmalonyl-[acyl-carrier-protein] C-acyltransferase (decarboxylating), EC 2.3.1.41
   11-methyl-dodecanoyl-ACP + H+ + Malonyl-[acyl-carrier protein] -> 13-methyl-3-oxo-tetra-decanoyl-ACP + acyl carrier protein + CO2  (cytosol)
   Genes: Vibrio_rotiferianus_DAT722__.RAST.CDS.2628 and (Vibrio_rotiferianus_DAT722__.RAST.CDS.1268 or Vibrio_rotiferianus_DAT722__.RAST.CDS.2632)
   MetaNetX MNXR47565

52. 13-methyl-3-oxo-tetra-decanoyl-ACPNADP+ oxidoreductase, EC 1.1.1.100
   13-methyl-3-oxo-tetra-decanoyl-ACP + H+ + NADPH <-> 13-methyl-3-hydroxy-tetra-decanoyl-ACP + NADP+  (cytosol)
   Genes: Vibrio_rotiferianus_DAT722__.RAST.CDS.2630 or Vibrio_rotiferianus_DAT722__.RAST.CDS.629
   MetaNetX MNXR27675

53. 13-methyl-3-hydroxy-tetra-decanoyl-ACP hydro-lyase, EC 4.2.1.59
   13-methyl-3-hydroxy-tetra-decanoyl-ACP -> 13-methyl-trans-tetra-dec-2-enoyl-ACP + H2O  (cytosol)
   MetaNetX MNXR27676

54. 13-methyl-trans-tetra-dec-2-enoyl-ACPNAD+ oxidoreductase (A-specific), EC 1.3.1.9
   13-methyl-trans-tetra-dec-2-enoyl-ACP + H+ + NADH -> 13-methyl-tetra-decanoyl-ACP + NAD+  (cytosol)
   MetaNetX MNXR27717

55. 13-methyl-tetra-decanoyl-ACPmalonyl-[acyl-carrier-protein] C-acyltransferase (decarboxylating), EC 2.3.1.41
   13-methyl-tetra-decanoyl-ACP + H+ + Malonyl-[acyl-carrier protein] -> 15-methyl-3-oxo-hexa-decanoyl-ACP + acyl carrier protein + CO2  (cytosol)
   Genes: Vibrio_rotiferianus_DAT722__.RAST.CDS.2628 and (Vibrio_rotiferianus_DAT722__.RAST.CDS.2632 or Vibrio_rotiferianus_DAT722__.RAST.CDS.1268)
   MetaNetX MNXR47566

56. 15-methyl-3-oxo-hexa-decanoyl-ACPNADP+ oxidoreductase, EC 1.1.1.100
   15-methyl-3-oxo-hexa-decanoyl-ACP + H+ + NADPH <-> 15-methyl-3-hydroxy-hexa-decanoyl-ACP + NADP+  (cytosol)
   Genes: Vibrio_rotiferianus_DAT722__.RAST.CDS.629 or Vibrio_rotiferianus_DAT722__.RAST.CDS.2630
   MetaNetX MNXR27679

57. 15-methyl-3-hydroxy-hexa-decanoyl-ACP hydro-lyase, EC 4.2.1.59
   15-methyl-3-hydroxy-hexa-decanoyl-ACP -> 15-methyl-trans-hexa-dec-2-enoyl-ACP + H2O  (cytosol)
   MetaNetX MNXR27680

58. 15-methyl-trans-hexa-dec-2-enoyl-ACPNAD+ oxidoreductase (A-specific), EC 1.3.1.9
   15-methyl-trans-hexa-dec-2-enoyl-ACP + H+ + NADH -> 15-methyl-hexa-decanoyl-ACP + NAD+  (cytosol)
   MetaNetX MNXR27718

59. 3-oxoacyl-[acyl-carrier-protein] synthase (n-C12:0), EC 2.3.1.41
   Decanoyl-ACP (n-C10:0ACP) + H+ + Malonyl-[acyl-carrier protein] -> 3-Oxododecanoyl-[acyl-carrier protein] + acyl carrier protein + CO2  (cytosol)
   Genes: (Vibrio_rotiferianus_DAT722__.RAST.CDS.2628 and (Vibrio_rotiferianus_DAT722__.RAST.CDS.1268 or Vibrio_rotiferianus_DAT722__.RAST.CDS.2632)) or Vibrio_rotiferianus_DAT722__.RAST.CDS.2219
   MetaNetX MNXR81381

60. 3-oxoacyl-[acyl-carrier-protein] reductase (n-C12:0), EC 1.1.1.100
   3-Oxododecanoyl-[acyl-carrier protein] + H+ + NADPH <-> (R)-3-Hydroxydodecanoyl-[acyl-carrier protein] + NADP+  (cytosol)
   Genes: Vibrio_rotiferianus_DAT722__.RAST.CDS.629 or Vibrio_rotiferianus_DAT722__.RAST.CDS.2630
   MetaNetX MNXR68184

61. 12-methyl-tridecanoyl-ACPmalonyl-[acyl-carrier-protein] C-acyltransferase (decarboxylating), EC 2.3.1.41
   12-methyl-tridecanoyl-ACP + H+ + Malonyl-[acyl-carrier protein] -> 14-methyl-3-oxo-pentadecanoyl-ACP + acyl carrier protein + CO2  (cytosol)
   Genes: Vibrio_rotiferianus_DAT722__.RAST.CDS.2628 and (Vibrio_rotiferianus_DAT722__.RAST.CDS.2632 or Vibrio_rotiferianus_DAT722__.RAST.CDS.1268)
   MetaNetX MNXR47573

62. 14-methyl-3-oxo-pentadecanoyl-ACPNADP+ oxidoreductase, EC 1.1.1.100
   14-methyl-3-oxo-pentadecanoyl-ACP + H+ + NADPH <-> 14-methyl-3-hydroxy-pentadecanoyl-ACP + NADP+  (cytosol)
   Genes: Vibrio_rotiferianus_DAT722__.RAST.CDS.2630 or Vibrio_rotiferianus_DAT722__.RAST.CDS.629
   MetaNetX MNXR27704

63. 3-oxoacyl-[acyl-carrier-protein] synthase (n-C16:0), EC 2.3.1.41
   H+ + Malonyl-[acyl-carrier protein] + Myristoyl-ACP (n-C14:0ACP) -> 3-Oxohexadecanoyl-[acyl-carrier protein] + acyl carrier protein + CO2  (cytosol)
   Genes: ((Vibrio_rotiferianus_DAT722__.RAST.CDS.1268 or Vibrio_rotiferianus_DAT722__.RAST.CDS.2632) and Vibrio_rotiferianus_DAT722__.RAST.CDS.2628) or Vibrio_rotiferianus_DAT722__.RAST.CDS.2219
   MetaNetX MNXR81383

64. 3-oxoacyl-[acyl-carrier-protein] reductase (n-C16:0), EC 1.1.1.100
   3-Oxohexadecanoyl-[acyl-carrier protein] + H+ + NADPH <-> R-3-hydroxypalmitoyl-[acyl-carrier protein] + NADP+  (cytosol)
   Genes: Vibrio_rotiferianus_DAT722__.RAST.CDS.629 or Vibrio_rotiferianus_DAT722__.RAST.CDS.2630
   MetaNetX MNXR68186

65. 3-oxoacyl-[acyl-carrier-protein] synthase (n-C18:0), EC 2.3.1.41
   H+ + Malonyl-[acyl-carrier protein] + Palmitoyl-ACP (n-C16:0ACP) -> 3-Oxooctadecanoyl-[acyl-carrier protein] + acyl carrier protein + CO2  (cytosol)
   Genes: Vibrio_rotiferianus_DAT722__.RAST.CDS.2628 and (Vibrio_rotiferianus_DAT722__.RAST.CDS.1268 or Vibrio_rotiferianus_DAT722__.RAST.CDS.2632)
   MetaNetX MNXR79893

66. 3-oxoacyl-[acyl-carrier-protein] reductase (n-C18:0), EC 1.1.1.100
   3-Oxooctadecanoyl-[acyl-carrier protein] + H+ + NADPH <-> (R)-3-Hydroxyoctadecanoyl-[acyl-carrier protein] + NADP+  (cytosol)
   Genes: Vibrio_rotiferianus_DAT722__.RAST.CDS.629 or Vibrio_rotiferianus_DAT722__.RAST.CDS.2630
   MetaNetX MNXR27735

67. 2-methylpropionyl-ACPmalonyl-[acyl-carrier-protein] C-acyltransferase (decarboxylating), EC 2.3.1.41
   2-methylpropionyl-ACP,isobutyryl-ACP + H+ + Malonyl-[acyl-carrier protein] -> 4-methyl-3-oxo-pentanoyl-ACP + acyl carrier protein + CO2  (cytosol)
   Genes: (Vibrio_rotiferianus_DAT722__.RAST.CDS.1268 or Vibrio_rotiferianus_DAT722__.RAST.CDS.2632) and Vibrio_rotiferianus_DAT722__.RAST.CDS.2628
   MetaNetX MNXR47568

68. 4-methyl-3-oxo-pentanoyl-ACPNADP+ oxidoreductase, EC 1.1.1.100
   4-methyl-3-oxo-pentanoyl-ACP + H+ + NADPH <-> 4-methyl-3-hydroxy-pentanoyl-ACP + NADP+  (cytosol)
   Genes: Vibrio_rotiferianus_DAT722__.RAST.CDS.629 or Vibrio_rotiferianus_DAT722__.RAST.CDS.2630
   MetaNetX MNXR27684

69. 3-methylbutanoyl-ACPmalonyl-[acyl-carrier-protein] C-acyltransferase (decarboxylating), EC 2.3.1.41
   3-methylbutanoyl-ACP,isovaleryl-ACP + H+ + Malonyl-[acyl-carrier protein] -> 5-methyl-3-oxo-hexanoyl-ACP + acyl carrier protein + CO2  (cytosol)
   Genes: Vibrio_rotiferianus_DAT722__.RAST.CDS.2628 and (Vibrio_rotiferianus_DAT722__.RAST.CDS.1268 or Vibrio_rotiferianus_DAT722__.RAST.CDS.2632)
   MetaNetX MNXR47561

70. 5-methyl-3-oxo-hexanoyl-ACPNADP+ oxidoreductase, EC 1.1.1.100
   5-methyl-3-oxo-hexanoyl-ACP + H+ + NADPH <-> 5-methyl-3-hydroxy-hexanoyl-ACP + NADP+  (cytosol)
   Genes: Vibrio_rotiferianus_DAT722__.RAST.CDS.2630 or Vibrio_rotiferianus_DAT722__.RAST.CDS.629
   MetaNetX MNXR27659

71. 5-methyl-3-hydroxy-hexanoyl-ACP hydro-lyase, EC 4.2.1.59
   5-methyl-3-hydroxy-hexanoyl-ACP -> 5-methyl-trans-hex-2-enoyl-ACP + H2O  (cytosol)
   MetaNetX MNXR27660

72. 5mthex2eACP[c][e]:nad[c]P+ oxidoreductase (A-specific), EC 1.3.1.10
   5-methyl-trans-hex-2-enoyl-ACP + H+ + NADPH -> 5-methyl-hexanoyl-ACP + NADP+  (cytosol)
   MetaNetX MNXR27661

73. 5-methyl-hexanoyl-ACPmalonyl-[acyl-carrier-protein] C-acyltransferase (decarboxylating), EC 2.3.1.41
   5-methyl-hexanoyl-ACP + H+ + Malonyl-[acyl-carrier protein] -> 7-methyl-3-oxo-octanoyl-ACP + acyl carrier protein + CO2  (cytosol)
   Genes: (Vibrio_rotiferianus_DAT722__.RAST.CDS.2632 or Vibrio_rotiferianus_DAT722__.RAST.CDS.1268) and Vibrio_rotiferianus_DAT722__.RAST.CDS.2628
   MetaNetX MNXR47562

74. 7-methyl-3-oxo-octanoyl-ACPNADP+ oxidoreductase, EC 1.1.1.100
   7-methyl-3-oxo-octanoyl-ACP + H+ + NADPH <-> 7-methyl-3-hydroxy-octanoyl-ACP + NADP+  (cytosol)
   Genes: Vibrio_rotiferianus_DAT722__.RAST.CDS.2630 or Vibrio_rotiferianus_DAT722__.RAST.CDS.629
   MetaNetX MNXR27663

75. 7-methyl-3-hydroxy-octanoyl-ACP hydro-lyase, EC 4.2.1.59
   7-methyl-3-hydroxy-octanoyl-ACP -> 7-methyl-trans-oct-2-enoyl-ACP + H2O  (cytosol)
   MetaNetX MNXR27664

76. 7mtoct2eACP[c][e]:nad[c]P+ oxidoreductase (A-specific), EC 1.3.1.10
   7-methyl-trans-oct-2-enoyl-ACP + H+ + NADPH -> 7-methyl-octanoyl-ACP + NADP+  (cytosol)
   MetaNetX MNXR27665

77. 7-methyl-octanoyl-ACPmalonyl-[acyl-carrier-protein] C-acyltransferase (decarboxylating), EC 2.3.1.41
   7-methyl-octanoyl-ACP + H+ + Malonyl-[acyl-carrier protein] -> 9-methyl-3-oxo-decanoyl-ACP + acyl carrier protein + CO2  (cytosol)
   Genes: Vibrio_rotiferianus_DAT722__.RAST.CDS.2628 and (Vibrio_rotiferianus_DAT722__.RAST.CDS.2632 or Vibrio_rotiferianus_DAT722__.RAST.CDS.1268)
   MetaNetX MNXR47563

78. 9-methyl-3-oxo-decanoyl-ACPNADP+ oxidoreductase, EC 1.1.1.100
   9-methyl-3-oxo-decanoyl-ACP + H+ + NADPH <-> 9-methyl-3-hydroxy-decanoyl-ACP + NADP+  (cytosol)
   Genes: Vibrio_rotiferianus_DAT722__.RAST.CDS.629 or Vibrio_rotiferianus_DAT722__.RAST.CDS.2630
   MetaNetX MNXR27667

79. 9-methyl-3-hydroxy-decanoyl-ACP hydro-lyase, EC 4.2.1.59
   9-methyl-3-hydroxy-decanoyl-ACP -> 9-methyl-trans-dec-2-enoyl-ACP + H2O  (cytosol)
   MetaNetX MNXR27668

80. 9mtdec2eACP[c][e]:nad[c]P+ oxidoreductase (A-specific, EC 1.3.1.10
   9-methyl-trans-dec-2-enoyl-ACP + H+ + NADPH -> 9-methyl-decanoyl-ACP + NADP+  (cytosol)
   MetaNetX MNXR27669

81. 9-methyl-decanoyl-ACPmalonyl-[acyl-carrier-protein] C-acyltransferase (decarboxylating), EC 2.3.1.41
   9-methyl-decanoyl-ACP + H+ + Malonyl-[acyl-carrier protein] -> 11-methyl-3-oxo-dodecanoyl-ACP + acyl carrier protein + CO2  (cytosol)
   Genes: (Vibrio_rotiferianus_DAT722__.RAST.CDS.2632 or Vibrio_rotiferianus_DAT722__.RAST.CDS.1268) and Vibrio_rotiferianus_DAT722__.RAST.CDS.2628
   MetaNetX MNXR47564

82. 11-methyl-3-oxo-dodecanoyl-ACPNADP+ oxidoreductase, EC 1.1.1.100
   11-methyl-3-oxo-dodecanoyl-ACP + H+ + NADPH <-> 11-methyl-3-hydroxy-dodecanoyl-ACP + NADP+  (cytosol)
   Genes: Vibrio_rotiferianus_DAT722__.RAST.CDS.629 or Vibrio_rotiferianus_DAT722__.RAST.CDS.2630
   MetaNetX MNXR27671

83. 11-methyl-3-hydroxy-dodecanoyl-ACP hydro-lyase, EC 4.2.1.59
   11-methyl-3-hydroxy-dodecanoyl-ACP -> 11-methyl-trans-dodec-2-enoyl-ACP + H2O  (cytosol)
   MetaNetX MNXR27672

84. 11-methyl-trans-dodec-2-enoyl-ACPNAD+ oxidoreductase (A-specific), EC 1.3.1.9
   11-methyl-trans-dodec-2-enoyl-ACP + H+ + NADH -> 11-methyl-dodecanoyl-ACP + NAD+  (cytosol)
   MetaNetX MNXR27716

85. 4-methyl-3-oxo-hexanoyl-ACPmalonyl-[acyl-carrier-protein] C-acyltransferase (decarboxylating), EC 2.3.1.41
   2-methylbutanoyl-ACP,2-methylbutyryl-ACP + H+ + Malonyl-[acyl-carrier protein] -> 4-methyl-3-oxo-hexanoyl-ACP + acyl carrier protein + CO2  (cytosol)
   Genes: (Vibrio_rotiferianus_DAT722__.RAST.CDS.1268 or Vibrio_rotiferianus_DAT722__.RAST.CDS.2632) and Vibrio_rotiferianus_DAT722__.RAST.CDS.2628
   MetaNetX MNXR47554

86. 4-methyl-3-oxo-hexanoyl-ACPNADP+ oxidoreductase, EC 1.1.1.100
   4-methyl-3-oxo-hexanoyl-ACP + H+ + NADPH <-> 4-methyl-3-hydroxy-hexanoyl-ACP + NADP+  (cytosol)
   Genes: Vibrio_rotiferianus_DAT722__.RAST.CDS.2630 or Vibrio_rotiferianus_DAT722__.RAST.CDS.629
   MetaNetX MNXR27634

87. 4-methyl-3-hydroxy-hexanoyl-ACP hydro-lyase, EC 4.2.1.59
   4-methyl-3-hydroxy-hexanoyl-ACP -> 4-methyl-trans-hex-2-enoyl-ACP + H2O  (cytosol)
   MetaNetX MNXR27635

88. 4mthex2eACP[c][e]:nad[c]P+ oxidoreductase (A-specific), EC 1.3.1.10
   4-methyl-trans-hex-2-enoyl-ACP + H+ + NADPH -> 4-methyl-hexanoyl-ACP + NADP+  (cytosol)
   MetaNetX MNXR27636

89. 4-methyl-hexanoyl-ACPmalonyl-[acyl-carrier-protein] C-acyltransferase (decarboxylating), EC 2.3.1.41
   4-methyl-hexanoyl-ACP + H+ + Malonyl-[acyl-carrier protein] -> 6-methyl-3-oxo-octanoyl-ACP + acyl carrier protein + CO2  (cytosol)
   Genes: Vibrio_rotiferianus_DAT722__.RAST.CDS.2628 and (Vibrio_rotiferianus_DAT722__.RAST.CDS.1268 or Vibrio_rotiferianus_DAT722__.RAST.CDS.2632)
   MetaNetX MNXR47555

90. 6-methyl-3-oxo-octanoyl-ACPNADP+ oxidoreductase, EC 1.1.1.100
   6-methyl-3-oxo-octanoyl-ACP + H+ + NADPH <-> 6-methyl-3-hydroxy-octanoyl-ACP + NADP+  (cytosol)
   Genes: Vibrio_rotiferianus_DAT722__.RAST.CDS.2630 or Vibrio_rotiferianus_DAT722__.RAST.CDS.629
   MetaNetX MNXR27638

91. 6-methyl-3-hydroxy-octanoyl-ACP hydro-lyase, EC 4.2.1.59
   6-methyl-3-hydroxy-octanoyl-ACP -> 6-methyl-trans-oct-2-enoyl-ACP + H2O  (cytosol)
   MetaNetX MNXR27639

92. 6-methyl-trans-oct-2-enoyl-ACPNAD+ oxidoreductase (A-specific), EC 1.3.1.9
   6-methyl-trans-oct-2-enoyl-ACP + H+ + NADH -> 6-methyl-octanoyl-ACP + NAD+  (cytosol)
   MetaNetX MNXR27708

93. 6-methyl-octanoyl-ACPmalonyl-[acyl-carrier-protein] C-acyltransferase (decarboxylating), EC 2.3.1.41
   6-methyl-octanoyl-ACP + H+ + Malonyl-[acyl-carrier protein] -> 8-methyl-3-oxo-decanoyl-ACP + acyl carrier protein + CO2  (cytosol)
   Genes: (Vibrio_rotiferianus_DAT722__.RAST.CDS.2632 or Vibrio_rotiferianus_DAT722__.RAST.CDS.1268) and Vibrio_rotiferianus_DAT722__.RAST.CDS.2628
   MetaNetX MNXR47556

94. 8-methyl-3-oxo-decanoyl-ACPNADP+ oxidoreductase, EC 1.1.1.100
   8-methyl-3-oxo-decanoyl-ACP + H+ + NADPH <-> 8-methyl-3-hydroxy-decanoyl-ACP + NADP+  (cytosol)
   Genes: Vibrio_rotiferianus_DAT722__.RAST.CDS.629 or Vibrio_rotiferianus_DAT722__.RAST.CDS.2630
   MetaNetX MNXR27642

95. 8-methyl-3-hydroxy-decanoyl-ACP hydro-lyase, EC 4.2.1.59
   8-methyl-3-hydroxy-decanoyl-ACP -> 8-methyl-trans-dec-2-enoyl-ACP + H2O  (cytosol)
   MetaNetX MNXR27643

96. 8mtdec2eACP[c][e]:nad[c]P+ oxidoreductase (A-specific), EC 1.3.1.10
   8-methyl-trans-dec-2-enoyl-ACP + H+ + NADPH -> 8-methyl-decanoyl-ACP + NADP+  (cytosol)
   MetaNetX MNXR27644

97. 8-methyl-decanoyl-ACPmalonyl-[acyl-carrier-protein] C-acyltransferase (decarboxylating), EC 2.3.1.41
   8-methyl-decanoyl-ACP + H+ + Malonyl-[acyl-carrier protein] -> 10-methyl-3-oxo-dodecanoyl-ACP + acyl carrier protein + CO2  (cytosol)
   Genes: Vibrio_rotiferianus_DAT722__.RAST.CDS.2628 and (Vibrio_rotiferianus_DAT722__.RAST.CDS.1268 or Vibrio_rotiferianus_DAT722__.RAST.CDS.2632)
   MetaNetX MNXR47557

98. 10-methyl-3-oxo-dodecanoyl-ACPNADP+ oxidoreductase, EC 1.1.1.100
   10-methyl-3-oxo-dodecanoyl-ACP + H+ + NADPH <-> 10-methyl-3-hydroxy-dodecanoyl-ACP + NADP+  (cytosol)
   Genes: Vibrio_rotiferianus_DAT722__.RAST.CDS.2630 or Vibrio_rotiferianus_DAT722__.RAST.CDS.629
   MetaNetX MNXR27646

99. 4-methyl-pentanoyl-ACPmalonyl-[acyl-carrier-protein] C-acyltransferase (decarboxylating), EC 2.3.1.41
   4-methyl-pentanoyl-ACP + H+ + Malonyl-[acyl-carrier protein] -> 6-methyl-3-oxo-heptanoyl-ACP + acyl carrier protein + CO2  (cytosol)
   Genes: (Vibrio_rotiferianus_DAT722__.RAST.CDS.1268 or Vibrio_rotiferianus_DAT722__.RAST.CDS.2632) and Vibrio_rotiferianus_DAT722__.RAST.CDS.2628
   MetaNetX MNXR47569

100. 6-methyl-3-oxo-heptanoyl-ACPNADP+ oxidoreductase, EC 1.1.1.100
   6-methyl-3-oxo-heptanoyl-ACP + H+ + NADPH <-> 6-methyl-3-hydroxy-heptanoyl-ACP + NADP+  (cytosol)
   Genes: Vibrio_rotiferianus_DAT722__.RAST.CDS.629 or Vibrio_rotiferianus_DAT722__.RAST.CDS.2630
   MetaNetX MNXR27688

101. 3-oxoacyl-[acyl-carrier-protein] synthase (n-C6:0), EC 2.3.1.41
   Butyryl-ACP (n-C4:0ACP) + H+ + Malonyl-[acyl-carrier protein] -> 3-Oxohexanoyl-[acyl-carrier protein] + acyl carrier protein + CO2  (cytosol)
   Genes: (Vibrio_rotiferianus_DAT722__.RAST.CDS.2628 and (Vibrio_rotiferianus_DAT722__.RAST.CDS.1268 or Vibrio_rotiferianus_DAT722__.RAST.CDS.2632)) or Vibrio_rotiferianus_DAT722__.RAST.CDS.2219
   MetaNetX MNXR81385

102. 3-oxoacyl-[acyl-carrier-protein] reductase (n-C6:0), EC 1.1.1.100
   3-Oxohexanoyl-[acyl-carrier protein] + H+ + NADPH <-> (R)-3-Hydroxyhexanoyl-[acyl-carrier protein] + NADP+  (cytosol)
   Genes: Vibrio_rotiferianus_DAT722__.RAST.CDS.629 or Vibrio_rotiferianus_DAT722__.RAST.CDS.2630
   MetaNetX MNXR68190

103. 6-methyl-heptanoyl-ACPmalonyl-[acyl-carrier-protein] C-acyltransferase (decarboxylating), EC 2.3.1.41
   6-methyl-heptanoyl-ACP + H+ + Malonyl-[acyl-carrier protein] -> 8-methyl-3-oxo-nonanoyl-ACP + acyl carrier protein + CO2  (cytosol)
   Genes: (Vibrio_rotiferianus_DAT722__.RAST.CDS.2632 or Vibrio_rotiferianus_DAT722__.RAST.CDS.1268) and Vibrio_rotiferianus_DAT722__.RAST.CDS.2628
   MetaNetX MNXR47570

104. 8-methyl-3-oxo-nonanoyl-ACPNADP+ oxidoreductase, EC 1.1.1.100
   8-methyl-3-oxo-nonanoyl-ACP + H+ + NADPH <-> 8-methyl-3-hydroxy-nonanoyl-ACP + NADP+  (cytosol)
   Genes: Vibrio_rotiferianus_DAT722__.RAST.CDS.2630 or Vibrio_rotiferianus_DAT722__.RAST.CDS.629
   MetaNetX MNXR27692

105. 3-oxoacyl-[acyl-carrier-protein] synthase (n-C8:0), EC 2.3.1.41
   H+ + Hexanoyl-ACP (n-C6:0ACP) + Malonyl-[acyl-carrier protein] -> 3-Oxooctanoyl-[acyl-carrier protein] + acyl carrier protein + CO2  (cytosol)
   Genes: (Vibrio_rotiferianus_DAT722__.RAST.CDS.2628 and (Vibrio_rotiferianus_DAT722__.RAST.CDS.2632 or Vibrio_rotiferianus_DAT722__.RAST.CDS.1268)) or Vibrio_rotiferianus_DAT722__.RAST.CDS.2219
   MetaNetX MNXR81386

106. 3-oxoacyl-[acyl-carrier-protein] reductase (n-C8:0), EC 1.1.1.100
   3-Oxooctanoyl-[acyl-carrier protein] + H+ + NADPH <-> (R)-3-Hydroxyoctanoyl-[acyl-carrier protein] + NADP+  (cytosol)
   Genes: Vibrio_rotiferianus_DAT722__.RAST.CDS.629 or Vibrio_rotiferianus_DAT722__.RAST.CDS.2630
   MetaNetX MNXR68191

107. 8-methyl-nonanoyl-ACPmalonyl-[acyl-carrier-protein] C-acyltransferase (decarboxylating), EC 2.3.1.41
   8-methyl-nonanoyl-ACP + H+ + Malonyl-[acyl-carrier protein] -> 10-methyl-3-oxo-undecanoyl-ACP + acyl carrier protein + CO2  (cytosol)
   Genes: (Vibrio_rotiferianus_DAT722__.RAST.CDS.1268 or Vibrio_rotiferianus_DAT722__.RAST.CDS.2632) and Vibrio_rotiferianus_DAT722__.RAST.CDS.2628
   MetaNetX MNXR47571

108. 10-methyl-3-oxo-undecanoyl-ACPNADP+ oxidoreductase, EC 1.1.1.100
   10-methyl-3-oxo-undecanoyl-ACP + H+ + NADPH <-> 10-methyl-3-hydroxy-undecanoyl-ACP + NADP+  (cytosol)
   Genes: Vibrio_rotiferianus_DAT722__.RAST.CDS.2630 or Vibrio_rotiferianus_DAT722__.RAST.CDS.629
   MetaNetX MNXR27696

109. beta-ketoacyl-ACP synthase, EC 2.3.1.41
   Acetyl-ACP + H+ + Malonyl-[acyl-carrier protein] -> acyl carrier protein + Acetoacetyl-ACP + CO2  (cytosol)
   Genes: (Vibrio_rotiferianus_DAT722__.RAST.CDS.2628 and (Vibrio_rotiferianus_DAT722__.RAST.CDS.1268 or Vibrio_rotiferianus_DAT722__.RAST.CDS.2632)) or Vibrio_rotiferianus_DAT722__.RAST.CDS.2219
   MetaNetX MNXR83172

110. 3-oxoacyl-[acyl-carrier-protein] reductase (n-C4:0), EC 1.1.1.100
   Acetoacetyl-ACP + H+ + NADPH <-> (3R)-3-Hydroxyacyl-[acyl-carrier protein] + NADP+  (cytosol)
   Genes: Vibrio_rotiferianus_DAT722__.RAST.CDS.2630 or Vibrio_rotiferianus_DAT722__.RAST.CDS.629
   MetaNetX MNXR74285

Subsystem: Fatty acid synthesis